MapMan bin: Redox homeostasis > thiol-based redox regulation > thioredoxin activities > plastidial thioredoxin (CDSP32)
Species: Malus domestica
Database: MapMan bin assignment (PLAZA 5.0)
Identifier: 10.4.3.10
Parent bin: Redox homeostasis > thiol-based redox regulation > thioredoxin activities

Genes assigned to this bin (2):
- MD08G1007500
- MD15G1006700
